Organism: Homo sapiens
Category: Metabolite Pathway / Metabolic

## Reactions among these elements
1. Malonyl-CoA => Acetyl-CoA + Carbon dioxide; enzyme: Malonyl-CoA decarboxylase, mitochondrial (MLYCD)
2. Acetyl-CoA + L-Carnitine <=> L-Acetylcarnitine + Coenzyme A; enzyme: Carnitine O-acetyltransferase (CRAT)
3. L-Acetylcarnitine + L-Carnitine => Acetyl-CoA + Coenzyme A; enzyme: Carnitine O-acetyltransferase (CRAT)
4. Acetyl-CoA => Malonyl-CoA; enzyme: Acetyl-CoA carboxylase 1 (ACACA)

## Proteins
Carnitine O-palmitoyltransferase 1, liver isoform (CPT1A, P50416); Long-chain fatty acid transport protein 1 (SLC27A1, Q6PCB7); Mitochondrial carnitine/acylcarnitine carrier protein (SLC25A20, O43772); Long-chain-fatty-acid--CoA ligase 1 (ACSL1, P33121); Acetyl-CoA carboxylase 1 (ACACA, Q13085); Malonyl-CoA decarboxylase, mitochondrial (MLYCD, O95822); Carnitine O-palmitoyltransferase 2, mitochondrial (CPT2, P23786); Carnitine O-acetyltransferase (CRAT, P43155); Transporter

## Genes in the diagram
SLC22A5

## Compounds and other labels in the diagram
Acetyl-CoA; Adenosine monophosphate; Adenosine triphosphate; Biotin; Carbon dioxide; Coenzyme A; Fatty Acids; L-Acetylcarnitine; L-Carnitine; Magnesium; Malonyl-CoA; Manganese; Pyrophosphate

## Description
15-Methylicosanoylcarnitine is an acylcarnitine. The general role of acylcarnitines is to transport acyl-groups, organic acids and fatty acids, from the cytoplasm into the mitochondria so that they can be broken down to produce energy. As part of this process, 15-methylicosanoic acid is first transported into the cell via the long-chain fatty acid transport protein 1 (FATP1). Once inside the cell it undergoes a reaction to form an acyl-CoA derivative called 15-methylicosanoyl-CoA. This reaction is facilitated by the long-chain fatty-acid CoA ligase 1 protein, which adds a CoA moiety to appropriate acyl groups. Many acyl-CoA groups will then further react with other zwitterionic compounds such as carnitine (to form acylcarnitines) and amino acids (to form acyl amides). The carnitine needed to form acylcarnitines inside the cell is transported into the cell by the organic cation/carnitine transporter 2. In forming an acylcarnitine derivative, 15-methylicosanoyl-CoA reacts with L-carnitine to form 15-methylicosanoylcarnitine. This reaction is catalyzed by carnitine O-palmitoyltransferase. This enzyme resides in the mitochondrial outer membrane. While this reaction takes place, the 15-methylicosanoylcarnitine is moved into the mitochondrial intermembrane space. Following the reaction, the newly synthesized acylcarnitine is transported into the mitochondrial matrix by a mitochondrial carnitine/acylcarnitine carrier protein found in the mitochondrial inner membrane. Once in the matrix, 15-methylicosanoylcarnitine can react with the carnitine O-palmitoyltransferase 2 enzyme found in the mitochondrial inner membrane to once again form 15-methylicosanoyl-CoA and L-carnitine. 15-Methylicosanoyl-CoA then enters into the mitochondrial beta-oxidation pathway to form aceytl-CoA. Acetyl-CoA can go on to enter the TCA cycle, or it can react with L-carnitine to form L-acetylcarnitine in a reaction catalyzed by Carnitine O-acetyltransferase. This reaction can occur in both directions, and L-acetylcarnitine and CoA can react to form acetyl-CoA and L-carnitine in certain circumstances. Finally, acetyl-CoA in the cytosol can be catalyzed by acetyl-CoA carboxylase 1 to form malonyl-CoA, which inhibits the action of carnitine O-palmitoyltransferase 1, thereby preventing 15-methylicosanoylcarnitine from forming and thereby preventing it from being transported into the mitochondria.

## References
PMID 1607358, PMID 8584017, PMID 14702039, PMID 12189492, PMID 7892212

Pathway: Acylcarnitine 15-Methylicosanoylcarnitine (SMP0123721, PW125177)